Gut microbiome atlas model msp_0571: Transport
Organism: unclassified Ruminococcaceae (metagenomic species pangenome msp_0571)
154 reactions.
The model file names no subsystems; reactions are grouped by the subsystem or pathway that their identifiers have in BiGG, VMH, KEGG or MetaCyc, so a group may be only a fragment of its pathway.

1. t_Cl
   Cl- [boundary] ⇌ Cl- [cytosol]

2. t_Sulfate
   Sulfate [boundary] ⇌ Sulfate [cytosol]

3. t_Cu2+
   Cu2+ [boundary] ⇌ Cu2+ [cytosol]

4. t_Mg
   Mg [boundary] ⇌ Mg [cytosol]

5. t_Ca2+
   Ca2+ [boundary] ⇌ Ca2+ [cytosol]

6. t_NH3
   NH3 [boundary] ⇌ NH3 [cytosol]

7. t_H2O
   H2O [boundary] ⇌ H2O [cytosol]

8. t_Biomass
   Biomass [boundary] ⇌ Biomass [cytosol]

9. t_D-Lactate
   D-Lactate [boundary] ⇌ D-Lactate [cytosol]

10. t_Ethanol
   Ethanol [boundary] ⇌ Ethanol [cytosol]

11. t_Formate
   Formate [boundary] ⇌ Formate [cytosol]

12. t_H2
   H2 [boundary] ⇌ H2 [cytosol]

13. t_L-Lactate
   L-Lactate [boundary] ⇌ L-Lactate [cytosol]

14. t_Phosphate
   Phosphate [boundary] ⇌ Phosphate [cytosol]

15. t_Propionate
   Propionate [boundary] ⇌ Propionate [cytosol]

16. t_O2
   O2 [boundary] ⇌ O2 [cytosol]

17. t_D-Glucose
   D-Glucose [boundary] ⇌ D-Glucose [cytosol]

18. t_CO2
   CO2 [boundary] ⇌ CO2 [cytosol]

19. t_Acetate
   Acetate [boundary] ⇌ Acetate [cytosol]

20. t_Succinate
   Succinate [boundary] ⇌ Succinate [cytosol]

21. t_H2S
   H2S [boundary] ⇌ H2S [cytosol]

22. t_Fe2
   Fe2+ [boundary] ⇌ Fe2+ [cytosol]

23. t_fe3
   fe3 [boundary] ⇌ fe3 [cytosol]

24. t_Acetaldehyde
   Acetaldehyde [boundary] ⇌ Acetaldehyde [cytosol]

25. t_Adenosine
   Adenosine [boundary] ⇌ Adenosine [cytosol]

26. t_AMP
   AMP [boundary] ⇌ AMP [cytosol]

27. t_Amylotriose
   Amylotriose [boundary] ⇌ Amylotriose [cytosol]

28. t_BIOT
   BIOT [boundary] ⇌ BIOT [cytosol]

29. t_Choline
   Choline [boundary] ⇌ Choline [cytosol]

30. t_Cytidine
   Cytidine [boundary] ⇌ Cytidine [cytosol]

31. t_Cytosine
   Cytosine [boundary] ⇌ Cytosine [cytosol]

32. t_DAlanine
   D-Alanine [boundary] ⇌ D-Alanine [cytosol]

33. t_Deoxycytidine
   Deoxycytidine [boundary] ⇌ Deoxycytidine [cytosol]

34. t_Deoxyguanosine
   Deoxyguanosine [boundary] ⇌ Deoxyguanosine [cytosol]

35. t_Deoxyinosine
   Deoxyinosine [boundary] ⇌ Deoxyinosine [cytosol]

36. t_Deoxyuridine
   Deoxyuridine [boundary] ⇌ Deoxyuridine [cytosol]

37. t_DRibose
   D-Ribose [boundary] ⇌ D-Ribose [cytosol]

38. t_Glycerol
   Glycerol [boundary] ⇌ Glycerol [cytosol]

39. t_GSH
   GSH [boundary] ⇌ GSH [cytosol]

40. t_Guanine
   Guanine [boundary] ⇌ Guanine [cytosol]

41. t_H2S2O3
   H2S2O3 [boundary] ⇌ H2S2O3 [cytosol]

42. t_Heme
   Heme [boundary] ⇌ Heme [cytosol]

43. t_Homocysteine
   Homocysteine [boundary] ⇌ Homocysteine [cytosol]

44. t_HYXN
   HYXN [boundary] ⇌ HYXN [cytosol]

45. t_Inosine
   Inosine [boundary] ⇌ Inosine [cytosol]

46. t_LACT
   LACT [boundary] ⇌ LACT [cytosol]

47. t_LAlanine
   L-Alanine [boundary] ⇌ L-Alanine [cytosol]

48. t_LArginine
   L-Arginine [boundary] ⇌ L-Arginine [cytosol]

49. t_LAsparagine
   L-Asparagine [boundary] ⇌ L-Asparagine [cytosol]

50. t_LAspartate
   L-Aspartate [boundary] ⇌ L-Aspartate [cytosol]

51. t_LCysteine
   L-Cysteine [boundary] ⇌ L-Cysteine [cytosol]

52. t_LGlutamate
   L-Glutamate [boundary] ⇌ L-Glutamate [cytosol]

53. t_LGlutamine
   L-Glutamine [boundary] ⇌ L-Glutamine [cytosol]

54. t_LHistidine
   L-Histidine [boundary] ⇌ L-Histidine [cytosol]

55. t_LInositol
   L-Inositol [boundary] ⇌ L-Inositol [cytosol]

56. t_LIsoleucine
   L-Isoleucine [boundary] ⇌ L-Isoleucine [cytosol]

57. t_LLeucine
   L-Leucine [boundary] ⇌ L-Leucine [cytosol]

58. t_LLysine
   L-Lysine [boundary] ⇌ L-Lysine [cytosol]

59. t_LMethionine
   L-Methionine [boundary] ⇌ L-Methionine [cytosol]

60. t_LPhenylalanine
   L-Phenylalanine [boundary] ⇌ L-Phenylalanine [cytosol]

61. t_LThreonine
   L-Threonine [boundary] ⇌ L-Threonine [cytosol]

62. t_LTryptophan
   L-Tryptophan [boundary] ⇌ L-Tryptophan [cytosol]

63. t_LTyrosine
   L-Tyrosine [boundary] ⇌ L-Tyrosine [cytosol]

64. t_LValine
   L-Valine [boundary] ⇌ L-Valine [cytosol]

65. t_Maltose
   Maltose [boundary] ⇌ Maltose [cytosol]

66. t_Niacin
   Niacin [boundary] ⇌ Niacin [cytosol]

67. t_Ornithine
   Ornithine [boundary] ⇌ Ornithine [cytosol]

68. t_PPi
   PPi [boundary] ⇌ PPi [cytosol]

69. t_Pyridoxol
   Pyridoxol [boundary] ⇌ Pyridoxol [cytosol]

70. t_XAN
   XAN [boundary] ⇌ XAN [cytosol]

71. t_5Deoxyadenosine
   5'-Deoxyadenosine [boundary] ⇌ 5'-Deoxyadenosine [cytosol]

72. t_Acetoacetate
   Acetoacetate [boundary] ⇌ Acetoacetate [cytosol]

73. t_Calomide
   Calomide [boundary] ⇌ Calomide [cytosol]

74. t_Cbl
   Cbl [boundary] ⇌ Cbl [cytosol]

75. t_Citrate
   Citrate [boundary] ⇌ Citrate [cytosol]

76. t_CysGly
   Cys-Gly [boundary] ⇌ Cys-Gly [cytosol]

77. t_Glycine
   Glycine [boundary] ⇌ Glycine [cytosol]

78. t_Glycolaldehyde
   Glycolaldehyde [boundary] ⇌ Glycolaldehyde [cytosol]

79. t_LProline
   L-Proline [boundary] ⇌ L-Proline [cytosol]

80. t_Maltohexaose
   Maltohexaose [boundary] ⇌ Maltohexaose [cytosol]

81. t_Methanol
   Methanol [boundary] ⇌ Methanol [cytosol]

82. t_NAcetylDglucosamine
   N-Acetyl-D-glucosamine [boundary] ⇌ N-Acetyl-D-glucosamine [cytosol]

83. t_PM
   PM [boundary] ⇌ PM [cytosol]

84. t_Putrescine
   Putrescine [boundary] ⇌ Putrescine [cytosol]

85. t_Pyridoxal
   Pyridoxal [boundary] ⇌ Pyridoxal [cytosol]

86. t_Riboflavin
   Riboflavin [boundary] ⇌ Riboflavin [cytosol]

87. t_Salicin
   Salicin [boundary] ⇌ Salicin [cytosol]

88. t_Sorbitol
   Sorbitol [boundary] ⇌ Sorbitol [cytosol]

89. t_Spermidine
   Spermidine [boundary] ⇌ Spermidine [cytosol]

90. t_Sucrose
   Sucrose [boundary] ⇌ Sucrose [cytosol]

91. t_Taurine
   Taurine [boundary] ⇌ Taurine [cytosol]

92. t_Thiamin
   Thiamin [boundary] ⇌ Thiamin [cytosol]

93. t_Thymidine
   Thymidine [boundary] ⇌ Thymidine [cytosol]

94. t_Thyminose
   Thyminose [boundary] ⇌ Thyminose [cytosol]

95. t_TRHL
   TRHL [boundary] ⇌ TRHL [cytosol]

96. t_Uracil
   Uracil [boundary] ⇌ Uracil [cytosol]

97. t_Uridine
   Uridine [boundary] ⇌ Uridine [cytosol]

98. t_Ursin
   Ursin [boundary] ⇌ Ursin [cytosol]

99. t_Mn2+
   Mn2+ [boundary] ⇌ Mn2+ [cytosol]

100. t_Fumarate
   Fumarate [boundary] ⇌ Fumarate [cytosol]

101. t_Oxidized glutathione
   Oxidized glutathione [boundary] ⇌ Oxidized glutathione [cytosol]

102. t_Adenine
   Adenine [boundary] ⇌ Adenine [cytosol]

103. t_Nicotinamide
   Nicotinamide [boundary] ⇌ Nicotinamide [cytosol]

104. t_Co2+
   Co2+ [boundary] ⇌ Co2+ [cytosol]

105. t_D-Glutamate
   D-Glutamate [boundary] ⇌ D-Glutamate [cytosol]

106. t_Nitrate
   Nitrate [boundary] ⇌ Nitrate [cytosol]

107. t_Chorismate
   Chorismate [boundary] ⇌ Chorismate [cytosol]

108. t_Folate
   Folate [boundary] ⇌ Folate [cytosol]

109. t_N-Acetyl-D-mannosamine
   N-Acetyl-D-mannosamine [boundary] ⇌ N-Acetyl-D-mannosamine [cytosol]

110. t_Siroheme
   Siroheme [boundary] ⇌ Siroheme [cytosol]

111. t_Selenate
   Selenate [boundary] ⇌ Selenate [cytosol]

112. t_Menaquinone 7
   Menaquinone 7 [boundary] ⇌ Menaquinone 7 [cytosol]

113. NADH dehydrogenase (menaquinone-7 & 4 protons), EC 1.6.5.3
   NADH [cytosol] + 5 H+ [cytosol] + Menaquinone 7 [cytosol] → NAD [cytosol] + mql7 [cytosol] + 4 H+ [extracellularC]

114. NADH dehydrogenase (Menaquinone 7 & 2 protons)
   NADH [cytosol] + 3 H+ [cytosol] + Menaquinone 7 [cytosol] → NAD [cytosol] + mql7 [cytosol] + 2 H+ [extracellularC]

115. t_2-Demethylmenaquinone 8
   2-Demethylmenaquinone 8 [boundary] ⇌ 2-Demethylmenaquinone 8 [cytosol]

116. NADH dehydrogenase (demethylmenaquinone-8 & 3 protons) (periplasm), EC 1.6.5.3
   NADH [cytosol] + 2-Demethylmenaquinone 8 [cytosol] + H+ [extracellularC] → NAD [cytosol] + 2-Demethylmenaquinol 8 [cytosol]

117. NADH dehydrogenase (demethylmenaquinone-8 & 2.8 protons), EC 1.6.5.3
   NADH [cytosol] + 3.8 H+ [cytosol] + 2-Demethylmenaquinone 8 [cytosol] → NAD [cytosol] + 2-Demethylmenaquinol 8 [cytosol] + 2.8 H+ [extracellularC]

118. t_Menaquinone 8
   Menaquinone 8 [boundary] ⇌ Menaquinone 8 [cytosol]

119. NADH dehydrogenase (menaquinone-8 & 3 protons) (periplasm), EC 1.6.5.3
   NADH [cytosol] + 4 H+ [cytosol] + Menaquinone 8 [cytosol] → NAD [cytosol] + Menaquinol 8 [cytosol] + 3 H+ [extracellularC]

120. NADH dehydrogenase (menaquinone-8 & 2 protons), EC 1.6.5.3
   NADH [cytosol] + 3 H+ [cytosol] + Menaquinone 8 [cytosol] → NAD [cytosol] + Menaquinol 8 [cytosol] + 2 H+ [extracellularC]

121. t_Ubiquinone-8
   Ubiquinone-8 [boundary] ⇌ Ubiquinone-8 [cytosol]

122. t_2-Oxobutyrate
   2-Oxobutyrate [boundary] ⇌ 2-Oxobutyrate [cytosol]

123. t_3MOP
   3MOP [boundary] ⇌ 3MOP [cytosol]

124. t_ABEE
   ABEE [boundary] ⇌ ABEE [cytosol]

125. t_Neu5Ac
   Neu5Ac [boundary] ⇌ Neu5Ac [cytosol]

126. t_Glycerol-3-phosphate
   Glycerol-3-phosphate [boundary] ⇌ Glycerol-3-phosphate [cytosol]

127. t_H+
   H+ [boundary] ⇌ H+ [cytosol]

128. t_indol
   indol [boundary] ⇌ indol [cytosol]

129. t_Nicotinamide ribonucleotide
   Nicotinamide ribonucleotide [boundary] ⇌ Nicotinamide ribonucleotide [cytosol]

130. t_PAN
   PAN [boundary] ⇌ PAN [cytosol]

131. t_Pyridoxal phosphate
   Pyridoxal phosphate [boundary] ⇌ Pyridoxal phosphate [cytosol]

132. t_Zn2+
   Zn2+ [boundary] ⇌ Zn2+ [cytosol]

133. t_1,2-Diacyl-sn-glycerol dioctadecanoyl
   1,2-Diacyl-sn-glycerol dioctadecanoyl [boundary] ⇌ 1,2-Diacyl-sn-glycerol dioctadecanoyl [cytosol]

134. t_meso-2,6-Diaminopimelate
   meso-2,6-Diaminopimelate [boundary] ⇌ meso-2,6-Diaminopimelate [cytosol]

135. t_L-Serine
   L-Serine [boundary] ⇌ L-Serine [cytosol]

136. t_D-Fructose
   D-Fructose [boundary] ⇌ D-Fructose [cytosol]

137. t_D-Mannose
   D-Mannose [boundary] ⇌ D-Mannose [cytosol]

138. t_D-Mannitol
   D-Mannitol [boundary] ⇌ D-Mannitol [cytosol]

139. t_beta D-Galactose
   beta D-Galactose [boundary] ⇌ beta D-Galactose [cytosol]

140. t_L-Fucose
   L-Fucose [boundary] ⇌ L-Fucose [cytosol]

141. t_Starch
   Starch [boundary] ⇌ Starch [cytosol]

142. t_octanoate
   octanoate [boundary] ⇌ octanoate [cytosol]

143. t_Melibiose
   Melibiose [boundary] ⇌ Melibiose [cytosol]

144. t_Amylose
   Amylose [boundary] ⇌ Amylose [cytosol]

145. t_Raffinose_Melitose
   Melitose [boundary] ⇌ Melitose [cytosol]

146. t_Isovaleric_acid
   Isovaleric acid [boundary] ⇌ Isovaleric acid [cytosol]

147. t_H2O2
   H2O2 [boundary] ⇌ H2O2 [cytosol]

148. t_Nitric_oxide
   NO [boundary] ⇌ NO [cytosol]

149. NADH dehydrogenase (ubiquinone-8 & 3 protons) (periplasm), EC 1.6.5.3
   NADH [cytosol] + 4 H+ [cytosol] + Ubiquinone-8 [cytosol] → NAD [cytosol] + Ubiquinol-8 [cytosol] + 3 H+ [extracellularC]

150. NADH:ubiquinone oxidoreductase, EC 1.6.5.3, 1.6.99.3
   QH2 [cytosol] → Q [cytosol] + 2 H+ [extracellularC]

151. NADH dehydrogenase (ubiquinone-8 & 4 protons), EC 1.6.5.3
   NADH [cytosol] + 5 H+ [cytosol] + Ubiquinone-8 [cytosol] → NAD [cytosol] + Ubiquinol-8 [cytosol] + 4 H+ [extracellularC]

152. NADH dehydrogenase (methylmenaquinone-7 & 4 protons), EC 1.6.5.3
   NADH [cytosol] + 5 H+ [cytosol] + methylmenaquinone 7 [cytosol] → NAD [cytosol] + methymenaquinol 7 [cytosol] + 4 H+ [extracellularC]

153. NADH dehydrogenase (ubiquinone-8 & 3.5 protons), EC 1.6.5.3
   NADH [cytosol] + 4.5 H+ [cytosol] + Ubiquinone-8 [cytosol] → NAD [cytosol] + Ubiquinol-8 [cytosol] + 3.5 H+ [extracellularC]

154. t_Sulfite
   Sulfite [boundary] ⇌ Sulfite [cytosol]